GDP-L-fucose biosynthesis via de novo pathway in Legionella parisiensis

Class: Nucleotide-sugar biosynthesis. Proteins placed by automatic annotation (unreviewed entries).

Sub-pathway: GDP-L-fucose from GDP-alpha-D-mannose
Step 2 of 2: GDP-L-fucose synthase (EC 1.1.1.271). Genes: fcl (lpari_03764, A0A1E5JLA2)
  GDP-beta-L-fucose + NADP(+) = GDP-4-dehydro-alpha-D-rhamnose + NADPH + H(+) [RHEA:18885]
